DTDP-L-rhamnose biosynthesis in Trinickia dabaoshanensis

Class: Carbohydrate biosynthesis. Proteins placed by automatic annotation (unreviewed entries).

Member: dTDP-4-dehydrorhamnose 3,5-epimerase (EC 5.1.3.13). Genes: rfbC (C0Z18_25740, A0A2N7VFF0)
  dTDP-4-dehydro-6-deoxy-alpha-D-glucose = dTDP-4-dehydro-beta-L-rhamnose [RHEA:16969]
Member: dTDP-4-dehydrorhamnose reductase (EC 1.1.1.133). Genes: rfbD (C0Z18_25735, A0A2N7VFK7), C0Z18_18185 (A0A2N7VM15)
  dTDP-beta-L-rhamnose + NADP(+) = dTDP-4-dehydro-beta-L-rhamnose + NADPH + H(+) [RHEA:21796]
